Organism: Helicobacter bizzozeronii CIII-1. Proteins placed by automatic annotation (unreviewed entries).

Other members. Genes: HBZC1_11870 (F8KTK5)

Pathway: phosphatidylglycerol biosynthesis (phospholipid metabolism) in Helicobacter bizzozeronii CIII-1.
